GDP-L-fucose biosynthesis via de novo pathway in Tyrannus savana

Class: Nucleotide-sugar biosynthesis. Proteins placed by automatic annotation (unreviewed entries).

Sub-pathway: GDP-L-fucose from GDP-alpha-D-mannose
Step 2 of 2: GDP-L-fucose synthase (EC 1.1.1.271). Genes: Tsta3 (TYRSAV_R01522, A0A7L0XLV0)
  GDP-beta-L-fucose + NADP(+) = GDP-4-dehydro-alpha-D-rhamnose + NADPH + H(+) [RHEA:18885]

Not placed at a step:
Other members. Genes: Gmds (TYRSAV_R05879, A0A7L0XUC5)
